Clade-specific metabolism > Brassicaceae > glucosinolate biosynthesis > benzenic and indolic core structure > glutathione S-transferase
Carica papaya, MapMan bin assignment (PLAZA 5.0)

Identifier: 30.1.1.6.4
Parent bin: Clade-specific metabolism > Brassicaceae > glucosinolate biosynthesis > benzenic and indolic core structure

Genes assigned to this bin (1):
- Cpa.g.sc50.116
